Pathway: D-Amino acid metabolism - Luteibacter rhizovicinus DSM 16549
KEGG pathway lrz00470
Organism: Luteibacter rhizovicinus DSM 16549 (Prokaryotes > Bacteria > other Gammaproteobacteria > Luteibacter)
Projected from a reference pathway through KEGG orthologs, so not all of it need apply to this organism.
Class: Metabolism > Metabolism of other amino acids

[Reactions]
* D-Arginine => 5-Guanidino-2-oxopentanoate. D-Arginine + Acceptor + H2O <=> 5-Guanidino-2-oxopentanoate + Ammonia + Reduced acceptor (R11018, EC 1.4.99.6). Catalysed by D-arginine dehydrogenase: BJI69_19345.
* L-Alanine <=> D-Alanine (R00401, EC 5.1.1.1). Catalysed by alanine racemase: BJI69_00810.
* D-Alanine => D-Alanyl-D-alanine. ATP + 2 D-Alanine <=> ADP + Orthophosphate + D-Alanyl-D-alanine (R01150, EC 6.3.2.4). Catalysed by D-alanine-D-alanine ligase: BJI69_03690.
* L-Aspartate <=> D-Aspartate (R00491, EC 5.1.1.13). Catalysed by aspartate racemase: BJI69_15115.
* N-Acetyl-D-glutamate <=> N-Acetyl-L-glutamate (R13097, EC 5.1.1.25). Catalysed by L-Ala-D/L-Glu epimerase / N-acetyl-D-glutamate racemase: BJI69_19365, BJI69_03420.
* D-Phenylalanine => Phenylpyruvate. D-Phenylalanine + H2O + Quinone <=> Phenylpyruvate + Ammonia + Hydroquinone (R01374, EC 1.4.5.1). Catalysed by D-amino-acid dehydrogenase: BJI69_00905.
* LL-2,6-Diaminoheptanedioate <=> meso-2,6-Diaminoheptanedioate (R02735, EC 5.1.1.7). Catalysed by diaminopimelate epimerase: BJI69_07395.
* meso-2,6-Diaminoheptanedioate => L-Lysine. meso-2,6-Diaminoheptanedioate <=> L-Lysine + CO2 (R00451, EC 4.1.1.20). Catalysed by bifunctional diaminopimelate decarboxylase / aspartate kinase: BJI69_02835.
